# Protein biosynthesis > aminoacyl-tRNA synthetase activities > phenylalanine-tRNA ligase

Organism: Musa acuminata
Source: MapMan bin assignment (PLAZA 5.0)

Genes assigned to this bin (2):
- Ma00_g01300
- Ma08_g33970

Identifier: 17.2.15
Parent bin: Protein biosynthesis > aminoacyl-tRNA synthetase activities
